# Bostr.3148s0037 targets

Organism: Boechera stricta
Source: PlantRegMap
Method: promoter motif matches that lie in conserved elements or pass the FunTFBS conservation filter

Targets with a functional binding site (FunTFBS) (581):
Bostr.26833s0284, Bostr.19424s0450, Bostr.26833s0974, Bostr.20055s0096, Bostr.10199s0086, Bostr.26833s0498, Bostr.15774s0097, Bostr.7867s1123, Bostr.26833s0951, Bostr.0556s0415, Bostr.19424s0120, Bostr.30275s0460, Bostr.12302s0141, Bostr.12659s0202, Bostr.25993s0371, Bostr.15774s0166, Bostr.22157s0118, Bostr.30057s0022, Bostr.22252s0096, Bostr.25219s0223, Bostr.26527s0108, Bostr.13129s0425, Bostr.23794s0528, Bostr.19424s0905, Bostr.30275s0461,
Bostr.25993s0298, Bostr.30275s0346, Bostr.26675s0177, Bostr.22157s0009, Bostr.3148s0043, Bostr.26527s0391, Bostr.13129s0343, Bostr.2570s0067, Bostr.13129s0472, Bostr.10058s0037, Bostr.0556s0314, Bostr.7128s0218, Bostr.14547s0001, Bostr.19424s0134, Bostr.0568s0141, Bostr.10273s0360, Bostr.26675s0210, Bostr.2128s0123, Bostr.26527s0185, Bostr.20903s0065, Bostr.2902s0043, Bostr.26833s0697, Bostr.2902s0137, Bostr.27895s0152, Bostr.6864s0138,
Bostr.10689s0064, Bostr.16335s0003, Bostr.19424s0494, Bostr.29044s0055, Bostr.26833s0353, Bostr.25542s0122, Bostr.5022s0150, Bostr.7867s0866, Bostr.22157s0027, Bostr.6251s0038, Bostr.2902s0184, Bostr.20129s0541, Bostr.7867s0792, Bostr.9741s0013, Bostr.6864s0184, Bostr.2902s0257, Bostr.23794s0024, Bostr.30275s0158, Bostr.20055s0043, Bostr.30275s0322, Bostr.15774s0157, Bostr.27991s0013, Bostr.23794s0353, Bostr.7867s0232, Bostr.0556s0127,
Bostr.12659s0219, Bostr.13129s0448, Bostr.0568s0496, Bostr.19427s0008, Bostr.22252s0321, Bostr.26833s0338, Bostr.24399s0014, Bostr.26833s0243, Bostr.26833s0059, Bostr.25542s0163, Bostr.18351s0276, Bostr.10273s0152, Bostr.13129s0154, Bostr.18351s0034, Bostr.0568s0270, Bostr.19424s0990, Bostr.22252s0274, Bostr.22252s0329, Bostr.13404s0004, Bostr.2983s0088, Bostr.19424s1010, Bostr.25542s0100, Bostr.26675s0212, Bostr.12659s0028, Bostr.7867s1260,
Bostr.5325s0043, Bostr.19424s0255, Bostr.13158s0319, Bostr.24513s0031, Bostr.7867s1108, Bostr.19424s0725, Bostr.19424s0184, Bostr.23794s0531, Bostr.2392s0060, Bostr.30275s0440, Bostr.22252s0103, Bostr.29223s0110, Bostr.12659s0366, Bostr.12659s0010, Bostr.7867s1259, Bostr.7128s0153, Bostr.7867s0715, Bostr.25219s0303, Bostr.28625s0114, Bostr.17584s0010, Bostr.13158s0078, Bostr.25463s0247, Bostr.19424s0957, Bostr.7867s0956, Bostr.13129s0100,
Bostr.26675s0318, Bostr.13208s0045, Bostr.25219s0269, Bostr.12659s0201, Bostr.22252s0328, Bostr.23794s0592, Bostr.18473s0008, Bostr.22252s0109, Bostr.26527s0356, Bostr.2618s0041, Bostr.20910s0012, Bostr.10199s0077, Bostr.0556s0448, Bostr.19424s0776, Bostr.25219s0510, Bostr.13129s0172, Bostr.6758s0047, Bostr.25463s0283, Bostr.29827s0198, Bostr.19424s1076, Bostr.23794s0206, Bostr.10040s0213, Bostr.15774s0167, Bostr.30275s0162, Bostr.25993s0154,
Bostr.17775s0029, Bostr.0124s0172, Bostr.18473s0075, Bostr.10199s0066, Bostr.24513s0179, Bostr.7200s0143, Bostr.0568s0146, Bostr.23794s0360, Bostr.25219s0515, Bostr.7867s1464, Bostr.0597s0015, Bostr.13158s0161, Bostr.13129s0374, Bostr.2570s0201, Bostr.3640s0040, Bostr.7903s0141, Bostr.10040s0299, Bostr.26527s0109, Bostr.22252s0252, Bostr.1460s0056, Bostr.15697s0179, Bostr.20129s0152, Bostr.18473s0114, Bostr.22252s0357, Bostr.7903s0164,
Bostr.20055s0038, Bostr.2983s0170, Bostr.13129s0146, Bostr.0556s0091, Bostr.3288s0073, Bostr.20129s0535, Bostr.5325s0114, Bostr.2902s0118, Bostr.20903s0009, Bostr.20332s0005, Bostr.10273s0431, Bostr.13129s0173, Bostr.25219s0134, Bostr.2570s0258, Bostr.12659s0413, Bostr.0697s0059, Bostr.6192s0013, Bostr.0556s0791, Bostr.19424s0139, Bostr.25463s0214, Bostr.22252s0095, Bostr.26833s0812, Bostr.13129s0109, Bostr.23794s0052, Bostr.0597s0171,
Bostr.2021s0132, Bostr.0597s0164, Bostr.19424s0973, Bostr.27991s0145, Bostr.22252s0189, Bostr.3288s0184, Bostr.18351s0179, Bostr.26833s0263, Bostr.5022s0108, Bostr.7200s0196, Bostr.7128s0219, Bostr.7128s0440, Bostr.7867s0470, Bostr.2199s0015, Bostr.0124s0179, Bostr.13129s0404, Bostr.1460s0031, Bostr.23794s0116, Bostr.25219s0276, Bostr.0556s0498, Bostr.13129s0337, Bostr.10273s0100, Bostr.0597s0049, Bostr.7867s0457, Bostr.12659s0287,
Bostr.7867s1389, Bostr.18473s0348, Bostr.7200s0185, Bostr.25993s0030, Bostr.5022s0036, Bostr.0568s0024, Bostr.19424s0424, Bostr.30275s0104, Bostr.19424s0200, Bostr.7867s0393, Bostr.18473s0007, Bostr.0568s0144, Bostr.22252s0348, Bostr.4824s0046, Bostr.30275s0159, Bostr.13083s0066, Bostr.10273s0400, Bostr.20055s0103, Bostr.25219s0337, Bostr.13671s0001, Bostr.30057s0045, Bostr.1460s0194, Bostr.7128s0478, Bostr.29514s0002, Bostr.26833s0285,
Bostr.15774s0039, Bostr.7867s0418, Bostr.27895s0151, Bostr.0568s0254, Bostr.29827s0274, Bostr.20505s0027, Bostr.18351s0027, Bostr.30275s0262, Bostr.5022s0058, Bostr.26833s0406, Bostr.13208s0005, Bostr.7365s0015, Bostr.26833s0153, Bostr.7867s1469, Bostr.1460s0029, Bostr.18473s0104, Bostr.26527s0060, Bostr.8819s0083, Bostr.20903s0166, Bostr.7867s1527, Bostr.22252s0110, Bostr.0556s0414, Bostr.30275s0215, Bostr.26833s0499, Bostr.0597s0111,
Bostr.2902s0200, Bostr.26833s0720, Bostr.19424s0688, Bostr.2618s0027, Bostr.25463s0212, Bostr.10273s0077, Bostr.25463s0156, Bostr.23794s0330, Bostr.26527s0345, Bostr.20129s0536, Bostr.2983s0224, Bostr.18473s0270, Bostr.10273s0293, Bostr.20505s0099, Bostr.3751s0020, Bostr.26833s0446, Bostr.3148s0124, Bostr.27991s0028, Bostr.7128s0552, Bostr.10199s0128, Bostr.9638s0033, Bostr.13129s0418, Bostr.15654s0097, Bostr.20129s0531, Bostr.26833s0553,
Bostr.20903s0041, Bostr.3148s0132, Bostr.26833s0260, Bostr.25542s0200, Bostr.26675s0035, Bostr.19424s0542, Bostr.23794s0218, Bostr.19424s0906, Bostr.26675s0401, Bostr.0556s0523, Bostr.13158s0359, Bostr.28243s0014, Bostr.2570s0184, Bostr.10689s0056, Bostr.29827s0268, Bostr.7867s0941, Bostr.29044s0019, Bostr.12659s0001, Bostr.0568s0230, Bostr.19046s0035, Bostr.3751s0006, Bostr.30275s0321, Bostr.11793s0036, Bostr.27991s0029, Bostr.11793s0037,
Bostr.2392s0002, Bostr.30057s0074, Bostr.7128s0160, Bostr.10273s0323, Bostr.30275s0351, Bostr.9638s0115, Bostr.7903s0132, Bostr.9081s0005, Bostr.29344s0006, Bostr.5022s0057, Bostr.1460s0047, Bostr.26833s0058, Bostr.26833s0528, Bostr.7903s0159, Bostr.12659s0373, Bostr.26527s0118, Bostr.13158s0350, Bostr.7128s0461, Bostr.15654s0012, Bostr.15697s0175, Bostr.26833s0141, Bostr.24561s0001, Bostr.11793s0103, Bostr.15774s0223, Bostr.5763s0053,
Bostr.13404s0039, Bostr.7867s0891, Bostr.24513s0213, Bostr.8819s0162, Bostr.29223s0175, Bostr.20903s0106, Bostr.7867s0828, Bostr.23794s0466, Bostr.19424s0537, Bostr.18351s0073, Bostr.26833s0527, Bostr.15697s0254, Bostr.2983s0048, Bostr.25993s0318, Bostr.12659s0374, Bostr.22252s0131, Bostr.3640s0056, Bostr.6864s0229, Bostr.13671s0349, Bostr.25463s0354, Bostr.2902s0075, Bostr.23794s0734, Bostr.20903s0101, Bostr.18473s0194, Bostr.22157s0106,
Bostr.26833s0359, Bostr.20129s0296, Bostr.22252s0178, Bostr.25993s0233, Bostr.25219s0511, Bostr.29827s0054, Bostr.13671s0387, Bostr.8819s0176, Bostr.10064s0067, Bostr.7128s0508, Bostr.5325s0113, Bostr.7128s0015, Bostr.19424s0778, Bostr.29863s0003, Bostr.14419s0012, Bostr.13129s0403, Bostr.30275s0214, Bostr.21942s0016, Bostr.7867s1406, Bostr.29827s0082, Bostr.0124s0048, Bostr.25542s0003, Bostr.24513s0224, Bostr.26959s0196, Bostr.30275s0406,
Bostr.2128s0056, Bostr.26675s0338, Bostr.13671s0212, Bostr.13175s0014, Bostr.25993s0234, Bostr.25219s0514, Bostr.6864s0134, Bostr.13129s0375, Bostr.28794s0002, Bostr.3640s0166, Bostr.26326s0063, Bostr.26675s0122, Bostr.12302s0102, Bostr.26527s0045, Bostr.3751s0003, Bostr.2570s0095, Bostr.20129s0191, Bostr.20129s0538, Bostr.3148s0011, Bostr.1040s0058, Bostr.8819s0178, Bostr.7128s0016, Bostr.25993s0461, Bostr.7128s0477, Bostr.19424s0907,
Bostr.2902s0028, Bostr.3148s0183, Bostr.13175s0015, Bostr.15654s0005, Bostr.15774s0173, Bostr.27991s0196, Bostr.12302s0164, Bostr.7867s1299, Bostr.23794s0733, Bostr.22495s0006, Bostr.0568s0575, Bostr.6864s0031, Bostr.5022s0107, Bostr.18351s0331, Bostr.15697s0211, Bostr.22252s0253, Bostr.13671s0174, Bostr.7128s0368, Bostr.7867s0787, Bostr.2570s0028, Bostr.26527s0302, Bostr.23794s0201, Bostr.15774s0007, Bostr.7128s0025, Bostr.7867s1261,
Bostr.10273s0462, Bostr.22252s0198, Bostr.12863s0002, Bostr.19424s0162, Bostr.12722s0036, Bostr.12659s0020, Bostr.23794s0476, Bostr.3053s0021, Bostr.26833s0015, Bostr.13129s0362, Bostr.7867s1468, Bostr.13671s0368, Bostr.5325s0073, Bostr.7128s0024, Bostr.24513s0088, Bostr.7867s1283, Bostr.25993s0064, Bostr.7128s0003, Bostr.23794s0499, Bostr.10040s0308, Bostr.0597s0103, Bostr.3148s0214, Bostr.15774s0103, Bostr.20129s0195, Bostr.2392s0058,
Bostr.6864s0018, Bostr.13129s0371, Bostr.7128s0406, Bostr.15697s0398, Bostr.23794s0352, Bostr.15654s0011, Bostr.26833s0713, Bostr.26675s0124, Bostr.26675s0004, Bostr.0556s0792, Bostr.26833s0427, Bostr.2392s0019, Bostr.1460s0021, Bostr.26833s0174, Bostr.5325s0111, Bostr.5325s0128, Bostr.6864s0234, Bostr.2199s0010, Bostr.20129s0495, Bostr.6251s0103, Bostr.6864s0115, Bostr.29505s0024, Bostr.6251s0161, Bostr.19424s0821, Bostr.13129s0055,
Bostr.12659s0125, Bostr.9345s0057, Bostr.26833s0891, Bostr.8819s0177, Bostr.26833s0650, Bostr.9345s0008, Bostr.7867s1122, Bostr.8819s0174, Bostr.3640s0003, Bostr.2128s0166, Bostr.4824s0058, Bostr.25219s0245, Bostr.0697s0054, Bostr.26833s0262, Bostr.19424s1011, Bostr.26675s0405, Bostr.19424s0081, Bostr.15697s0218, Bostr.25219s0509, Bostr.13175s0031, Bostr.1774s0016, Bostr.25993s0372, Bostr.13175s0035, Bostr.7128s0463, Bostr.13129s0215,
Bostr.13129s0363, Bostr.5763s0031, Bostr.25219s0262, Bostr.3877s0035, Bostr.0568s0231, Bostr.23794s0422, Bostr.26326s0175, Bostr.13671s0052, Bostr.29827s0287, Bostr.29827s0163, Bostr.10273s0424, Bostr.25219s0319, Bostr.18351s0269, Bostr.7867s1351, Bostr.7305s0021, Bostr.4824s0069, Bostr.26527s0263, Bostr.0556s0313, Bostr.23794s0075, Bostr.19424s0991, Bostr.25219s0224, Bostr.26527s0296, Bostr.2570s0188, Bostr.15697s0157, Bostr.24513s0086,
Bostr.6758s0075, Bostr.25463s0149, Bostr.26833s0428, Bostr.18473s0385, Bostr.10040s0205, Bostr.19424s0788, Bostr.25542s0160, Bostr.7867s0973, Bostr.2570s0287, Bostr.2021s0090, Bostr.20903s0010, Bostr.19424s0186, Bostr.7867s0449, Bostr.13129s0410, Bostr.2570s0147, Bostr.10040s0212, Bostr.0597s0176, Bostr.6758s0024, Bostr.25219s0336, Bostr.20129s0052, Bostr.3148s0139, Bostr.25463s0375, Bostr.13158s0282, Bostr.19424s1077, Bostr.13129s0440,
Bostr.15774s0271, Bostr.3640s0093, Bostr.25542s0007, Bostr.19424s0364, Bostr.8819s0099, Bostr.26833s0649

Targets with a motif in a conserved element (1140):
Bostr.23794s0115, Bostr.7867s1067, Bostr.13129s0192, Bostr.28625s0153, Bostr.5325s0143, Bostr.26527s0162, Bostr.10273s0245, Bostr.7867s0799, Bostr.2021s0119, Bostr.22252s0065, Bostr.15697s0366, Bostr.7867s1317, Bostr.24513s0217, Bostr.4824s0055, Bostr.26675s0162, Bostr.18351s0255, Bostr.2570s0211, Bostr.6251s0174, Bostr.23794s0713, Bostr.19424s1001, Bostr.25219s0016, Bostr.20129s0184, Bostr.13671s0177, Bostr.15774s0275, Bostr.0556s0268,
Bostr.7867s0605, Bostr.18351s0233, Bostr.23794s0681, Bostr.7867s0834, Bostr.12659s0397, Bostr.0568s0267, Bostr.7867s0148, Bostr.23794s0366, Bostr.18473s0101, Bostr.10064s0006, Bostr.1460s0192, Bostr.7867s1427, Bostr.28625s0146, Bostr.3288s0025, Bostr.18473s0032, Bostr.28625s0006, Bostr.25463s0081, Bostr.20055s0040, Bostr.18351s0324, Bostr.13671s0244, Bostr.7128s0278, Bostr.0556s0094, Bostr.26959s0165, Bostr.29044s0040, Bostr.29223s0102,
Bostr.5325s0142, Bostr.7903s0131, Bostr.25219s0468, Bostr.19046s0078, Bostr.0597s0185, Bostr.26833s0607, Bostr.10064s0075, Bostr.3288s0058, Bostr.7867s1597, Bostr.25219s0527, Bostr.8819s0058, Bostr.22252s0119, Bostr.2444s0001, Bostr.10273s0084, Bostr.23794s0857, Bostr.19424s1103, Bostr.19424s0545, Bostr.7867s0849, Bostr.29223s0041, Bostr.18473s0305, Bostr.11793s0022, Bostr.26326s0073, Bostr.7867s1084, Bostr.1774s0017, Bostr.23794s0387,
Bostr.18351s0254, Bostr.10273s0163, Bostr.0568s0239, Bostr.23794s0784, Bostr.18351s0203, Bostr.3640s0100, Bostr.20903s0053, Bostr.25542s0004, Bostr.19424s0927, Bostr.4825s0007, Bostr.26675s0436, Bostr.0556s0704, Bostr.8705s0001, Bostr.2570s0212, Bostr.26527s0353, Bostr.0597s0122, Bostr.28625s0292, Bostr.0568s0510, Bostr.20129s0341, Bostr.13158s0182, Bostr.19424s0665, Bostr.15697s0345, Bostr.19424s0670, Bostr.2570s0241, Bostr.26833s0142,
Bostr.0697s0022, Bostr.30275s0147, Bostr.13671s0004, Bostr.0568s0182, Bostr.12722s0030, Bostr.23794s0102, Bostr.30275s0337, Bostr.2392s0048, Bostr.5325s0124, Bostr.6758s0017, Bostr.13129s0405, Bostr.19424s0740, Bostr.13158s0241, Bostr.28625s0020, Bostr.6769s0006, Bostr.13175s0054, Bostr.0556s0182, Bostr.14419s0053, Bostr.15697s0200, Bostr.23794s0319, Bostr.19424s0770, Bostr.26833s0587, Bostr.13671s0446, Bostr.12659s0348, Bostr.19424s0399,
Bostr.2199s0002, Bostr.20903s0168, Bostr.29827s0058, Bostr.20129s0040, Bostr.20129s0453, Bostr.26527s0205, Bostr.26833s0435, Bostr.20129s0230, Bostr.29514s0047, Bostr.20505s0080, Bostr.30275s0302, Bostr.3359s0020, Bostr.22252s0058, Bostr.20505s0175, Bostr.25542s0161, Bostr.7305s0049, Bostr.12659s0006, Bostr.22252s0290, Bostr.0697s0133, Bostr.20041s0002, Bostr.19046s0084, Bostr.27895s0059, Bostr.26527s0336, Bostr.14881s0001, Bostr.7128s0484,
Bostr.20129s0120, Bostr.2983s0049, Bostr.3148s0125, Bostr.7867s1278, Bostr.20129s0182, Bostr.10273s0459, Bostr.1040s0007, Bostr.15774s0280, Bostr.22252s0060, Bostr.0568s0443, Bostr.19424s0851, Bostr.26527s0278, Bostr.1460s0135, Bostr.22252s0342, Bostr.26833s0736, Bostr.13158s0066, Bostr.13158s0151, Bostr.23794s0365, Bostr.27991s0020, Bostr.7867s0844, Bostr.22252s0164, Bostr.25219s0393, Bostr.0597s0114, Bostr.20903s0141, Bostr.3288s0053,
Bostr.15697s0115, Bostr.11793s0127, Bostr.26527s0207, Bostr.7867s0958, Bostr.5763s0020, Bostr.12659s0029, Bostr.23794s0170, Bostr.28625s0293, Bostr.7867s1407, Bostr.7867s1581, Bostr.22252s0040, Bostr.26833s0735, Bostr.7867s0707, Bostr.10689s0096, Bostr.7867s1171, Bostr.7867s0318, Bostr.25993s0274, Bostr.29827s0059, Bostr.2128s0127, Bostr.23794s0072, Bostr.6864s0021, Bostr.13129s0101, Bostr.30275s0127, Bostr.2128s0040, Bostr.15697s0085,
Bostr.27991s0136, Bostr.13129s0161, Bostr.19424s0848, Bostr.22685s0008, Bostr.28625s0215, Bostr.24513s0078, Bostr.27991s0026, Bostr.0568s0124, Bostr.6864s0036, Bostr.26833s0853, Bostr.7867s0975, Bostr.23794s0757, Bostr.13671s0048, Bostr.25993s0249, Bostr.16335s0080, Bostr.14419s0061, Bostr.19046s0044, Bostr.18473s0109, Bostr.0556s0682, Bostr.0597s0077, Bostr.10199s0078, Bostr.2570s0009, Bostr.25993s0230, Bostr.7867s1174, Bostr.20505s0178,
Bostr.0556s0587, Bostr.2902s0162, Bostr.20129s0037, Bostr.12302s0013, Bostr.7867s1359, Bostr.26833s0361, Bostr.2983s0185, Bostr.0568s0370, Bostr.7867s0717, Bostr.26527s0429, Bostr.2902s0107, Bostr.3359s0038, Bostr.24513s0180, Bostr.3148s0056, Bostr.20129s0209, Bostr.7867s0451, Bostr.24513s0034, Bostr.8169s0029, Bostr.22157s0083, Bostr.18351s0333, Bostr.25219s0256, Bostr.7867s0927, Bostr.6864s0022, Bostr.23794s0085, Bostr.14419s0057,
Bostr.23794s0064, Bostr.23794s0607, Bostr.2902s0364, Bostr.2983s0181, Bostr.19424s0279, Bostr.18351s0431, Bostr.7128s0184, Bostr.3359s0095, Bostr.27991s0109, Bostr.3359s0134, Bostr.26527s0141, Bostr.2902s0196, Bostr.24513s0112, Bostr.26675s0039, Bostr.7867s1076, Bostr.12659s0021, Bostr.10040s0059, Bostr.2902s0372, Bostr.25219s0432, Bostr.3359s0030, Bostr.2570s0242, Bostr.22252s0278, Bostr.6864s0048, Bostr.19046s0073, Bostr.3148s0166,
Bostr.3288s0183, Bostr.20903s0129, Bostr.7867s1157, Bostr.12722s0002, Bostr.25494s0055, Bostr.10040s0050, Bostr.22252s0107, Bostr.3148s0023, Bostr.3148s0267, Bostr.25993s0076, Bostr.13129s0369, Bostr.26959s0383, Bostr.2570s0245, Bostr.0556s0008, Bostr.26689s0001, Bostr.23794s0516, Bostr.3148s0086, Bostr.19424s1121, Bostr.15697s0057, Bostr.3288s0089, Bostr.26833s0526, Bostr.13129s0419, Bostr.4824s0045, Bostr.25993s0506, Bostr.6864s0079,
Bostr.23997s0023, Bostr.25219s0555, Bostr.7200s0104, Bostr.7867s0532, Bostr.26833s0753, Bostr.29827s0120, Bostr.19424s0387, Bostr.25463s0239, Bostr.10273s0046, Bostr.10273s0215, Bostr.7867s0428, Bostr.0556s0017, Bostr.25993s0403, Bostr.14419s0069, Bostr.26833s0473, Bostr.13129s0250, Bostr.25993s0337, Bostr.18351s0249, Bostr.7200s0095, Bostr.2618s0043, Bostr.25375s0016, Bostr.29827s0001, Bostr.25219s0487, Bostr.0568s0322, Bostr.15860s0005,
Bostr.10273s0179, Bostr.2570s0206, Bostr.13671s0030, Bostr.25993s0243, Bostr.10064s0049, Bostr.13671s0456, Bostr.26833s0191, Bostr.3288s0214, Bostr.1460s0070, Bostr.9638s0049, Bostr.7200s0045, Bostr.0697s0038, Bostr.7867s0652, Bostr.7867s0634, Bostr.25993s0275, Bostr.6864s0006, Bostr.19424s1120, Bostr.26527s0243, Bostr.20505s0042, Bostr.22157s0178, Bostr.28625s0108, Bostr.25542s0166, Bostr.3288s0090, Bostr.29044s0088, Bostr.19424s0903,
Bostr.7128s0346, Bostr.29827s0264, Bostr.18473s0051, Bostr.7128s0606, Bostr.7867s0458, Bostr.23794s0525, Bostr.0568s0526, Bostr.2983s0109, Bostr.7867s0833, Bostr.23794s0608, Bostr.13671s0408, Bostr.23794s0058, Bostr.12659s0422, Bostr.2570s0005, Bostr.7200s0082, Bostr.2570s0164, Bostr.14419s0068, Bostr.7128s0282, Bostr.20505s0030, Bostr.10199s0109, Bostr.27991s0078, Bostr.22252s0127, Bostr.1040s0066, Bostr.18473s0291, Bostr.1460s0153,
Bostr.19424s0360, Bostr.15697s0450, Bostr.19424s0902, Bostr.12659s0265, Bostr.2618s0044, Bostr.19424s0969, Bostr.11793s0043, Bostr.19424s0796, Bostr.26833s0677, Bostr.13175s0085, Bostr.12659s0295, Bostr.0568s0541, Bostr.7867s0949, Bostr.9345s0015, Bostr.19424s0361, Bostr.25219s0395, Bostr.1774s0032, Bostr.0697s0010, Bostr.6864s0225, Bostr.18351s0422, Bostr.6864s0275, Bostr.25219s0113, Bostr.25219s0556, Bostr.5325s0133, Bostr.14881s0003,
Bostr.7365s0057, Bostr.13158s0022, Bostr.12659s0127, Bostr.25993s0224, Bostr.16335s0073, Bostr.24513s0128, Bostr.7867s0405, Bostr.3640s0170, Bostr.12659s0151, Bostr.0899s0002, Bostr.7365s0055, Bostr.26833s0180, Bostr.1460s0113, Bostr.30275s0416, Bostr.23794s0241, Bostr.28625s0002, Bostr.18351s0188, Bostr.29223s0136, Bostr.22252s0281, Bostr.10689s0078, Bostr.18351s0259, Bostr.6251s0013, Bostr.21554s0008, Bostr.24513s0056, Bostr.11793s0051,
Bostr.25219s0394, Bostr.10689s0042, Bostr.15774s0203, Bostr.0568s0068, Bostr.19424s0908, Bostr.0568s0149, Bostr.13671s0071, Bostr.25219s0040, Bostr.19424s0659, Bostr.26833s0612, Bostr.0568s0463, Bostr.10273s0106, Bostr.0556s0066, Bostr.20129s0266, Bostr.0697s0118, Bostr.2902s0165, Bostr.2021s0123, Bostr.25542s0018, Bostr.12659s0002, Bostr.22252s0279, Bostr.26833s0955, Bostr.26675s0217, Bostr.0568s0139, Bostr.25993s0367, Bostr.3640s0004,
Bostr.30275s0022, Bostr.26833s0310, Bostr.20055s0049, Bostr.6251s0120, Bostr.25219s0026, Bostr.22252s0210, Bostr.26959s0173, Bostr.13129s0509, Bostr.26833s0434, Bostr.28625s0188, Bostr.7128s0130, Bostr.25463s0266, Bostr.7867s0689, Bostr.10040s0233, Bostr.7200s0046, Bostr.12659s0083, Bostr.28243s0011, Bostr.27991s0061, Bostr.23794s0351, Bostr.25993s0223, Bostr.3877s0034, Bostr.3877s0063, Bostr.10273s0093, Bostr.13158s0294, Bostr.13158s0353,
Bostr.15697s0451, Bostr.2570s0036, Bostr.30275s0470, Bostr.0697s0021, Bostr.20129s0458, Bostr.19424s0806, Bostr.30275s0471, Bostr.25542s0005, Bostr.18351s0401, Bostr.12302s0004, Bostr.7867s1251, Bostr.0556s0626, Bostr.13671s0203, Bostr.13671s0055, Bostr.29827s0245, Bostr.28625s0231, Bostr.1460s0156, Bostr.25463s0057, Bostr.9638s0085, Bostr.11793s0023, Bostr.0556s0718, Bostr.7867s1393, Bostr.0556s0078, Bostr.2983s0172, Bostr.3279s0018,
Bostr.4824s0071, Bostr.10040s0121, Bostr.19424s0598, Bostr.26675s0400, Bostr.20505s0107, Bostr.22252s0104, Bostr.22252s0264, Bostr.29827s0055, Bostr.5763s0068, Bostr.0568s0333, Bostr.23794s0303, Bostr.0556s0317, Bostr.10689s0061, Bostr.26833s0373, Bostr.13129s0269, Bostr.0568s0015, Bostr.7128s0450, Bostr.18473s0166, Bostr.3359s0096, Bostr.19424s0174, Bostr.18473s0319, Bostr.19424s0534, Bostr.26833s0658, Bostr.6251s0060, Bostr.23794s0572,
Bostr.18351s0429, Bostr.7867s0188, Bostr.15697s0216, Bostr.23794s0086, Bostr.13671s0278, Bostr.19046s0026, Bostr.13158s0217, Bostr.7867s0926, Bostr.30275s0195, Bostr.28243s0060, Bostr.5325s0122, Bostr.25542s0047, Bostr.3877s0058, Bostr.15697s0107, Bostr.13208s0030, Bostr.2570s0268, Bostr.26833s0304, Bostr.0556s0118, Bostr.10040s0104, Bostr.7867s1342, Bostr.30275s0349, Bostr.19424s1131, Bostr.12659s0421, Bostr.27991s0219, Bostr.13175s0100,
Bostr.0556s0258, Bostr.1460s0094, Bostr.26326s0005, Bostr.7867s0513, Bostr.8169s0017, Bostr.15697s0072, Bostr.27991s0019, Bostr.6251s0071, Bostr.7903s0005, Bostr.0568s0509, Bostr.26833s0399, Bostr.25463s0334, Bostr.2902s0144, Bostr.29223s0112, Bostr.7128s0472, Bostr.6251s0076, Bostr.13208s0046, Bostr.3640s0049, Bostr.26326s0106, Bostr.28625s0233, Bostr.0568s0063, Bostr.25993s0087, Bostr.18351s0423, Bostr.3288s0102, Bostr.26675s0172,
Bostr.10040s0241, Bostr.18351s0439, Bostr.15697s0227, Bostr.29827s0253, Bostr.12302s0159, Bostr.7867s0253, Bostr.26527s0206, Bostr.13158s0354, Bostr.7867s1403, Bostr.14547s0019, Bostr.12659s0094, Bostr.22252s0251, Bostr.10040s0196, Bostr.19427s0023, Bostr.2983s0129, Bostr.7128s0034, Bostr.25993s0095, Bostr.15697s0382, Bostr.25993s0444, Bostr.26833s0902, Bostr.7128s0512, Bostr.25542s0191, Bostr.25219s0226, Bostr.19424s0491, Bostr.7128s0074,
Bostr.6864s0222, Bostr.13175s0021, Bostr.2983s0184, Bostr.7867s0040, Bostr.12659s0385, Bostr.30275s0121, Bostr.7867s0491, Bostr.5022s0005, Bostr.6864s0103, Bostr.25993s0060, Bostr.26527s0277, Bostr.18473s0347, Bostr.23794s0502, Bostr.25463s0271, Bostr.22252s0108, Bostr.15697s0162, Bostr.2902s0218, Bostr.13671s0050, Bostr.18351s0127, Bostr.7867s1225, Bostr.25993s0551, Bostr.19424s0363, Bostr.26527s0081, Bostr.13158s0095, Bostr.7128s0635,
Bostr.26527s0373, Bostr.22252s0112, Bostr.13671s0298, Bostr.25494s0043, Bostr.20129s0431, Bostr.20129s0355, Bostr.7128s0362, Bostr.7128s0258, Bostr.22252s0302, Bostr.7867s0478, Bostr.7128s0409, Bostr.23794s0162, Bostr.7128s0413, Bostr.26675s0263, Bostr.0556s0585, Bostr.26833s0833, Bostr.26527s0136, Bostr.7867s0147, Bostr.26527s0363, Bostr.0568s0383, Bostr.5763s0067, Bostr.25219s0416, Bostr.0568s0397, Bostr.27895s0144, Bostr.0568s0168,
Bostr.7867s1509, Bostr.12659s0014, Bostr.15697s0199, Bostr.19424s0939, Bostr.7867s0290, Bostr.10273s0216, Bostr.0568s0105, Bostr.13671s0075, Bostr.22157s0142, Bostr.26833s0741, Bostr.13083s0030, Bostr.0124s0181, Bostr.29044s0101, Bostr.25219s0413, Bostr.0568s0090, Bostr.11793s0030, Bostr.10273s0225, Bostr.2570s0119, Bostr.22252s0013, Bostr.0597s0100, Bostr.26959s0011, Bostr.20505s0105, Bostr.22252s0206, Bostr.25463s0218, Bostr.7128s0138,
Bostr.30275s0007, Bostr.12659s0284, Bostr.23794s0667, Bostr.19424s1091, Bostr.7867s1334, Bostr.14547s0016, Bostr.7128s0633, Bostr.26527s0471, Bostr.23794s0157, Bostr.12302s0010, Bostr.18473s0090, Bostr.7867s0608, Bostr.19046s0043, Bostr.1460s0072, Bostr.13175s0016, Bostr.13129s0117, Bostr.2128s0171, Bostr.7867s0365, Bostr.30275s0239, Bostr.25542s0123, Bostr.18351s0282, Bostr.25993s0608, Bostr.10689s0097, Bostr.10273s0343, Bostr.10689s0008,
Bostr.29827s0051, Bostr.25219s0117, Bostr.7867s0654, Bostr.25463s0281, Bostr.7903s0044, Bostr.6758s0084, Bostr.3279s0026, Bostr.25219s0287, Bostr.16335s0016, Bostr.26959s0005, Bostr.7867s1117, Bostr.15697s0068, Bostr.12302s0007, Bostr.24513s0174, Bostr.0568s0473, Bostr.5763s0014, Bostr.8819s0014, Bostr.4824s0062, Bostr.28625s0179, Bostr.26833s0777, Bostr.0556s0119, Bostr.2902s0181, Bostr.25219s0388, Bostr.11568s0007, Bostr.7128s0021,
Bostr.2983s0223, Bostr.13208s0021, Bostr.23794s0367, Bostr.0568s0274, Bostr.10064s0011, Bostr.10273s0178, Bostr.10273s0097, Bostr.29827s0064, Bostr.20129s0172, Bostr.5763s0019, Bostr.12302s0098, Bostr.26959s0351, Bostr.26833s0005, Bostr.19424s0113, Bostr.0568s0364, Bostr.25219s0422, Bostr.28243s0022, Bostr.25993s0254, Bostr.25993s0174, Bostr.7128s0159, Bostr.26959s0232, Bostr.15774s0347, Bostr.15697s0424, Bostr.2902s0266, Bostr.20055s0075,
Bostr.2983s0110, Bostr.15774s0291, Bostr.23794s0084, Bostr.0568s0454, Bostr.19424s0451, Bostr.18473s0151, Bostr.2618s0006, Bostr.21942s0014, Bostr.0124s0059, Bostr.25993s0077, Bostr.2983s0074, Bostr.24513s0132, Bostr.26833s0190, Bostr.19424s0122, Bostr.15774s0254, Bostr.5325s0145, Bostr.0597s0175, Bostr.20505s0070, Bostr.3640s0015, Bostr.0568s0470, Bostr.24513s0054, Bostr.6864s0200, Bostr.20129s0057, Bostr.26833s0105, Bostr.6251s0147,
Bostr.23794s0526, Bostr.7128s0639, Bostr.19424s0109, Bostr.7867s0512, Bostr.25463s0225, Bostr.7128s0040, Bostr.13158s0297, Bostr.0568s0531, Bostr.25993s0181, Bostr.5325s0034, Bostr.7903s0081, Bostr.20505s0075, Bostr.13671s0257, Bostr.13218s0001, Bostr.13671s0208, Bostr.13208s0039, Bostr.0556s0131, Bostr.7867s1272, Bostr.22252s0265, Bostr.19424s0820, Bostr.18473s0131, Bostr.7903s0117, Bostr.3359s0135, Bostr.10273s0105, Bostr.29827s0210,
Bostr.26675s0132, Bostr.0556s0123, Bostr.7867s1200, Bostr.18351s0430, Bostr.6864s0232, Bostr.20129s0345, Bostr.7128s0076, Bostr.0568s0501, Bostr.18473s0195, Bostr.26675s0154, Bostr.15774s0245, Bostr.20129s0390, Bostr.6864s0218, Bostr.3288s0036, Bostr.23794s0597, Bostr.7867s1280, Bostr.23794s0598, Bostr.22252s0041, Bostr.25219s0299, Bostr.13129s0155, Bostr.2128s0132, Bostr.23794s0568, Bostr.26527s0359, Bostr.23794s0266, Bostr.23794s0803,
Bostr.13129s0128, Bostr.7128s0499, Bostr.23794s0311, Bostr.13129s0483, Bostr.0568s0521, Bostr.9600s0008, Bostr.16335s0085, Bostr.23794s0577, Bostr.7128s0607, Bostr.6864s0158, Bostr.2570s0159, Bostr.9345s0010, Bostr.13671s0291, Bostr.20903s0103, Bostr.10273s0173, Bostr.13208s0047, Bostr.26833s0952, Bostr.12659s0312, Bostr.25463s0199, Bostr.19424s0738, Bostr.18351s0149, Bostr.7867s1237, Bostr.29223s0101, Bostr.7867s0794, Bostr.25219s0311,
Bostr.7128s0393, Bostr.25219s0414, Bostr.7867s1444, Bostr.19424s0926, Bostr.16335s0074, Bostr.10273s0224, Bostr.7128s0287, Bostr.7305s0087, Bostr.2618s0063, Bostr.25993s0464, Bostr.7867s1135, Bostr.12659s0034, Bostr.30275s0475, Bostr.7867s1421, Bostr.5325s0141, Bostr.13404s0056, Bostr.13158s0289, Bostr.6864s0037, Bostr.25993s0003, Bostr.22157s0050, Bostr.26675s0208, Bostr.26675s0387, Bostr.26833s0046, Bostr.13175s0034, Bostr.6864s0038,
Bostr.23997s0007, Bostr.2570s0213, Bostr.0556s0139, Bostr.26675s0037, Bostr.2570s0123, Bostr.28625s0201, Bostr.15697s0432, Bostr.3359s0133, Bostr.15774s0059, Bostr.29827s0105, Bostr.2128s0169, Bostr.12302s0129, Bostr.28625s0141, Bostr.7867s0976, Bostr.18473s0284, Bostr.19424s0842, Bostr.7128s0135, Bostr.18351s0257, Bostr.13129s0143, Bostr.7128s0270, Bostr.7128s0583, Bostr.13129s0041, Bostr.0568s0003, Bostr.29827s0119, Bostr.6864s0245,
Bostr.7305s0070, Bostr.29827s0221, Bostr.7867s1343, Bostr.26833s0033, Bostr.15654s0046, Bostr.1460s0069, Bostr.6864s0249, Bostr.24513s0188, Bostr.6251s0062, Bostr.12659s0133, Bostr.0556s0457, Bostr.20129s0160, Bostr.6251s0057, Bostr.2902s0104, Bostr.8819s0069, Bostr.26675s0333, Bostr.28625s0178, Bostr.10689s0130, Bostr.0556s0733, Bostr.26959s0137, Bostr.7867s0763, Bostr.18473s0046, Bostr.22252s0259, Bostr.26833s0872, Bostr.19424s1013,
Bostr.20129s0158, Bostr.13671s0465, Bostr.15697s0088, Bostr.0124s0038, Bostr.13129s0102, Bostr.3148s0280, Bostr.19424s0111, Bostr.29223s0123, Bostr.10689s0129, Bostr.29044s0111, Bostr.18351s0283, Bostr.2392s0041, Bostr.19424s0705, Bostr.23794s0856, Bostr.28625s0151, Bostr.23794s0474, Bostr.2570s0238, Bostr.11793s0050, Bostr.28625s0219, Bostr.7867s0657, Bostr.7867s1296, Bostr.25463s0233, Bostr.2570s0173, Bostr.30275s0119, Bostr.13175s0029,
Bostr.20910s0015, Bostr.7921s0001, Bostr.26833s0072, Bostr.13129s0497, Bostr.10273s0476, Bostr.10273s0023, Bostr.18351s0074, Bostr.0556s0399, Bostr.0568s0451, Bostr.0568s0147, Bostr.0556s0668, Bostr.18473s0228, Bostr.0597s0043, Bostr.0568s0216, Bostr.20055s0019, Bostr.6251s0144, Bostr.13129s0148, Bostr.7128s0634, Bostr.23794s0675, Bostr.22157s0008, Bostr.25219s0265, Bostr.0568s0088, Bostr.13129s0255, Bostr.5022s0159, Bostr.13129s0062,
Bostr.4824s0041, Bostr.25993s0597, Bostr.4825s0015, Bostr.13175s0051, Bostr.15774s0256, Bostr.24513s0061, Bostr.7867s1202, Bostr.0568s0176, Bostr.7128s0217, Bostr.0568s0035, Bostr.0556s0165, Bostr.19424s0917, Bostr.26833s0680, Bostr.7128s0240, Bostr.10199s0163, Bostr.20505s0056, Bostr.15697s0174, Bostr.13175s0033, Bostr.0568s0190, Bostr.7867s0010, Bostr.12659s0118, Bostr.2570s0033, Bostr.19424s1099, Bostr.7305s0031, Bostr.6758s0002,
Bostr.15697s0229, Bostr.23794s0465, Bostr.15697s0423, Bostr.25993s0570, Bostr.29223s0047, Bostr.22157s0152, Bostr.27895s0125, Bostr.20129s0136, Bostr.0556s0468, Bostr.25219s0380, Bostr.10199s0157, Bostr.12659s0100, Bostr.15697s0236, Bostr.25993s0024, Bostr.5022s0151, Bostr.16335s0040, Bostr.20903s0143, Bostr.11793s0032, Bostr.28625s0149, Bostr.14419s0062, Bostr.20129s0445, Bostr.26959s0006, Bostr.13158s0096, Bostr.10199s0138, Bostr.30275s0240,
Bostr.2021s0109, Bostr.0568s0356, Bostr.7867s0800, Bostr.5022s0010, Bostr.19424s1002, Bostr.7128s0451, Bostr.0568s0338, Bostr.13158s0140, Bostr.3148s0035, Bostr.5763s0055, Bostr.22252s0284, Bostr.18351s0379, Bostr.0568s0183, Bostr.13129s0388, Bostr.20129s0043, Bostr.20910s0009, Bostr.15774s0279, Bostr.24513s0156, Bostr.25219s0544, Bostr.25542s0236, Bostr.23794s0357, Bostr.30275s0155, Bostr.0556s0067, Bostr.20903s0062, Bostr.27895s0155,
Bostr.13129s0107, Bostr.15697s0455, Bostr.20129s0044, Bostr.15774s0114, Bostr.22252s0134, Bostr.0556s0478, Bostr.7867s1348, Bostr.29827s0293, Bostr.24399s0036, Bostr.10199s0118, Bostr.22252s0173, Bostr.10273s0186, Bostr.7867s0320, Bostr.8819s0147, Bostr.3640s0055, Bostr.20903s0005, Bostr.19424s0526, Bostr.19424s0454, Bostr.10273s0071, Bostr.24513s0138, Bostr.27991s0160, Bostr.28625s0075, Bostr.25570s0009, Bostr.7867s0037, Bostr.23794s0486,
Bostr.30275s0165, Bostr.7867s1139, Bostr.18473s0362, Bostr.23794s0708, Bostr.25219s0310, Bostr.2128s0033, Bostr.23794s0100, Bostr.12659s0212, Bostr.0568s0154, Bostr.18351s0262, Bostr.13129s0042, Bostr.7903s0058, Bostr.25219s0545, Bostr.7867s1209, Bostr.2128s0084, Bostr.3288s0034, Bostr.25993s0443, Bostr.25993s0055, Bostr.7867s0326, Bostr.27991s0076, Bostr.7200s0191, Bostr.0556s0705, Bostr.28625s0295, Bostr.13158s0073, Bostr.0568s0260,
Bostr.13129s0317, Bostr.3288s0175, Bostr.7128s0661, Bostr.19046s0072, Bostr.18351s0260, Bostr.25542s0051, Bostr.26833s0171, Bostr.7867s1070, Bostr.7903s0057, Bostr.9345s0065, Bostr.20129s0395, Bostr.15697s0288, Bostr.26527s0465, Bostr.15697s0021, Bostr.13129s0414, Bostr.0556s0331, Bostr.6864s0047, Bostr.13083s0047, Bostr.18473s0180, Bostr.23997s0022, Bostr.11793s0061, Bostr.25993s0366, Bostr.7128s0252, Bostr.10273s0207, Bostr.19424s0439,
Bostr.22252s0248, Bostr.0568s0171, Bostr.3288s0082, Bostr.20129s0086, Bostr.7903s0072, Bostr.23794s0430, Bostr.28625s0190, Bostr.13158s0118, Bostr.7867s0830, Bostr.15774s0253, Bostr.26833s0737, Bostr.24513s0153, Bostr.10273s0154, Bostr.5325s0096, Bostr.7128s0678
